Reactions with no subsystem in Bifidobacterium longum ERR2221351
Subsystem of AGORA2 Bifidobacterium longum ERR2221351, a genome-scale metabolic model of Bifidobacterium longum ERR2221351, version 2.01. It holds 3 reactions and 6 genes.

reaction | equation | compartment | EC | gene rule | PMID
ATPS4: ATP synthase (four protons for one ATP) | ADP [cytosol] + 4 proton [extracellular space] + hydrogenphosphate [cytosol] -> ATP [cytosol] + Water [cytosol] + 3 proton [cytosol] | several | 3.6.3.14 | ERR2221351.contigs.RAST.CDS.871 and unknown gene and ERR2221351.contigs.RAST.CDS.872 and unknown genes and ERR2221351.contigs.RAST.CDS.874 and ERR2221351.contigs.RAST.CDS.873 and ERR2221351.contigs.RAST.CDS.875 and unknown gene | -
FRDOr: ferredoxin oxidoreductase | Reduced ferredoxin + Nicotinamide adenine dinucleotide phosphate <-> Oxidized ferredoxin + proton + Nicotinamide adenine dinucleotide phosphate - reduced | cytosol | 1.18.1.2 | ERR2221351.contigs.RAST.CDS.319 | -
bio1 | 0.0030965 10-Formyltetrahydrofolate + 0.0030965 2-Demethylmenaquinone 8 + 0.0030965 5-Methyltetrahydrofolate + 0.0030965 acyl carrier protein + 0.025011 Peptidoglycan polymer (n subunits) + 0.0030965 Adenosylcobalamin + 0.42793 L-alanine + 0.0030965 S-Adenosyl-L-methionine + 0.2467 L-arginine + 0.20083 L-asparagine + 0.20083 L-aspartate + 40.1102 ATP + 0.0030965 calcium(2+) + 0.0030965 Chloride + 0.010648 cardiolipin (tetraoctadecanoyl, n-C18:0) + 0.010648 cardiolipin (14-methyl-hexadecanoyl, anteiso-C17) + 0.010648 cardiolipin (15-methyl-hexadecanoyl, iso-C17) + 0.0030965 Coenzyme A + 0.0030965 Co2+ + 0.084104 CTP + 0.0030965 Cu2+ + 0.076147 L-cysteine + 0.012885 dATP + 0.019153 dCTP + 0.019153 dGTP + DNA replication + 0.012885 dTTP + 0.0030965 Flavin adenine dinucleotide oxidized + 0.0030965 Fe2+ + 0.0030965 Fe3+ + 0.21909 L-glutamine + 0.21909 L-glutamate + 0.50987 Glycine + 0.001806 glycerol teichoic acid (n=45), linked, unsubstituted + 0.001806 glycerol teichoic acid (n=45), linked, D-ala substituted + 0.001806 glycerol teichoic acid (n=45), linked, glucose substituted + 0.0030965 Reduced glutathione + 0.13541 GTP + 35.5403 Water + 0.079264 L-histidine + 0.2418 L-isoleucine + 0.0030965 potassium + 0.37539 L-leucine + 0.28544 L-lysine + 0.1278 L-methionine + 0.0030965 magnesium + 0.0030965 Mn2+ + 0.0030965 Menaquinone 8 + 0.0030965 Nicotinamide adenine dinucleotide + 0.0030965 Nicotinamide adenine dinucleotide phosphate + 0.010648 phosphatidylethanolamine (dioctadecanoyl, n-C18:0) + 0.010648 Phosphatidylethanolamine (14-methyl-hexadecanoyl, anteiso-C17) + 0.010648 Phosphatidylethanolamine (15-methyl-hexadecanoyl, iso-C17) + 0.010648 Phosphatidylglycerol (dioctadecanoyl, n-C18:0) + 0.010648 Phosphatidylglycerol (14-methyl-hexadecanoyl, anteiso-C17) + 0.010648 Phosphatidylglycerol (15-methyl-hexadecanoyl, iso-C17) + 0.15452 L-phenylalanine + 0.0030965 Protoheme + 0.18435 L-proline + Protein biosynthesis + 0.0030965 Putrescine + 0.0030965 Pyridoxal 5-phosphate + 0.0030965 Ubiquinone-8 + 0.0030965 Riboflavin + RNA transcription + 0.17946 L-serine + 0.0030965 Siroheme + 0.0030965 sulfate + 0.0030965 Spermidine + 0.001885 minor teichoic acid (acetylgalactosamine glucose phosphate, n=30) + 0.0030965 5,6,7,8-Tetrahydrofolate + 0.0030965 Thiamine diphosphate + 0.21107 L-threonine + 0.047202 L-tryptophan + 0.12068 L-tyrosine + 0.025011 Undecaprenyl diphosphate + 0.090832 UTP + 0.35223 L-valine + 0.0030965 Zinc -> 0.025011 Peptidoglycan polymer (n-1 subunits) + 40 ADP + 0.0030965 apoprotein + Produced biomass + 0.0030965 Cobinamide + 0.0030965 5,6-Dimethylbenzimidazole + 40 proton + 39.9969 hydrogenphosphate + 0.48459 Diphosphate | cytosol | - | - | -